Purine nucleoside salvage in Halomarina oriensis

Class: Purine metabolism. Proteins placed by automatic annotation (unreviewed entries).

Member: purine-nucleoside phosphorylase (EC 2.4.2.1). Genes: mtnP (GQS65_13450, A0A6B0GUT4)
  a purine D-ribonucleoside + phosphate = a purine nucleobase + alpha-D-ribose 1-phosphate [RHEA:19805]
